Pathway: Biotin metabolism - Actinomyces slackii
KEGG pathway asla00780
Organism: Actinomyces slackii (Prokaryotes > Bacteria > Actinomycetota > Actinomyces)
Genes are placed on KEGG's reference pathway by orthology. The organism may not use every step.
Class: Metabolism > Metabolism of cofactors and vitamins

Reactions:
- Malonyl-[acp] methyl ester => 3-Ketoglutaryl-[acp] methyl ester. Malonyl-[acp] methyl ester + Malonyl-[acyl-carrier protein] <=> 3-Ketoglutaryl-[acp] methyl ester + CO2 + Acyl-carrier protein (R10115, EC 2.3.1.179). Catalysed by 3-oxoacyl-[acyl-carrier-protein] synthase II: fabF_2 (NCTC11923_02457).
- 3-Ketoglutaryl-[acp] methyl ester => 3-Hydroxyglutaryl-[acp] methyl ester. 3-Ketoglutaryl-[acp] methyl ester + NADPH + H+ <=> 3-Hydroxyglutaryl-[acp] methyl ester + NADP+ (R10116, EC 1.1.1.100). Catalysed by 3-oxoacyl-[acyl-carrier protein] reductase: pldh-t (NCTC11923_00723), fabG_1 (NCTC11923_01676), fabG_2 (NCTC11923_02454).
- Glutaryl-[acp] methyl ester => 3-Ketopimeloyl-[acp] methyl ester. Glutaryl-[acp] methyl ester + Malonyl-[acyl-carrier protein] <=> 3-Ketopimeloyl-[acp] methyl ester + CO2 + Acyl-carrier protein (R10119, EC 2.3.1.179). Catalysed by 3-oxoacyl-[acyl-carrier-protein] synthase II: fabF_2.
- 3-Ketopimeloyl-[acp] methyl ester => 3-Hydroxypimeloyl-[acp] methyl ester. 3-Ketopimeloyl-[acp] methyl ester + NADPH + H+ <=> 3-Hydroxypimeloyl-[acp] methyl ester + NADP+ (R10120, EC 1.1.1.100). Catalysed by 3-oxoacyl-[acyl-carrier protein] reductase: pldh-t, fabG_1, fabG_2.
- Biotin => Biotinyl-5'-AMP. ATP + Biotin <=> Diphosphate + Biotinyl-5'-AMP (R01074, EC 6.3.4.15). Catalysed by BirA family transcriptional regulator, biotin operon repressor / biotin---[acetyl-CoA-carboxylase] ligase: birA (NCTC11923_02595).
- Biotinyl-5'-AMP => Holo-[carboxylase]. Biotinyl-5'-AMP + Apo-[carboxylase] <=> AMP + Holo-[carboxylase] (R05145, EC 6.3.4.15). Catalysed by BirA family transcriptional regulator, biotin operon repressor / biotin---[acetyl-CoA-carboxylase] ligase: birA.
